Purine nucleoside salvage in Flavobacterium akiainvivens

Class: Purine metabolism. Proteins placed by automatic annotation (unreviewed entries).

Other members. Genes: AM493_09010 (A0A0M8MAR4)
